Organism: Crossiella cryophila. Proteins placed by automatic annotation (unreviewed entries).

Other members. Genes: HNR67_001479 (A0A7W7C8L5)

Pathway: alginate biosynthesis (glycan biosynthesis) in Crossiella cryophila.
